Pathway: ABC transporters - Paraurantiacibacter namhicola
KEGG pathway anh02010
Organism: Paraurantiacibacter namhicola (Prokaryotes > Bacteria > Alphaproteobacteria > Paraurantiacibacter)
Derived from the reference map by orthology, which does not show that the pathway is active here.
Class: Environmental Information Processing > Membrane transport

Interactions and regulation (reference wiring, genes placed by orthology)
* Orthophosphate is linked to the complex of pstB + pstA + pstC + pstS (relation type not given).
* Molybdate is linked to the complex of cysA + modB + modA (relation type not given).
* Lipoprotein is linked to the complex of lolD + lolE (relation type not given).
* Lipopolysaccharide is linked to the complex of lptB + lptG + A6F65_02494 [lptF] (relation type not given).
* Heme is linked to the complex of ccmA + ccmB + ccmC (relation type not given).
* Phospholipid is linked to the complex of A6F65_02348 [mlaF] + mlaE + A6F65_02347 [mlaD] (relation type not given).

Genes
* modA (A6F65_02480): Molybdate-binding periplasmic protein precursor [K02020]
* modB (A6F65_02481): Molybdenum transport system permease protein ModB [K02018]
* cysA (A6F65_02482): Sulfate/thiosulfate import ATP-binding protein CysA [K02017; EC 7.3.2.5]
* A6F65_02347: mce related protein [K02067]
* mlaE (A6F65_02349): putative phospholipid ABC transporter permease protein MlaE [K02066]
* A6F65_02348: putative ABC transporter ATP-binding protein [K02065]
* pstS (A6F65_01582): Phosphate-binding protein PstS precursor [K02040]
* pstC (A6F65_01581): Phosphate transport system permease protein PstC [K02037]
* pstA (A6F65_01580): Phosphate transport system permease protein PstA [K02038]
* pstB (A6F65_01579): Phosphate import ATP-binding protein PstB [K02036; EC 7.3.2.1]
* A6F65_02329: ABC-2 family transporter protein [K20461]
* yxlF_2 (A6F65_02328): putative ABC transporter ATP-binding protein YxlF [K20459]
* lolE (A6F65_01867): Lipoprotein-releasing system transmembrane protein LolE [K09808]
* lolD (A6F65_01866): Lipoprotein-releasing system ATP-binding protein LolD [K09810; EC 7.6.2.-]
* ccmC (A6F65_01758): Heme exporter protein C [K02195]
* ccmB (A6F65_02281): Heme exporter protein B [K02194]
* ccmA (A6F65_02280): Cytochrome c biogenesis ATP-binding export protein CcmA [K02193; EC 7.6.2.5]
* A6F65_02494: putative permease YjgP/YjgQ family protein [K07091]
* lptG (A6F65_02495): Lipopolysaccharide export system permease protein LptG [K11720]
* lptB (A6F65_00227): Lipopolysaccharide export system ATP-binding protein LptB [K06861; EC 7.5.2.5]
* A6F65_00748: cell division ABC transporter subunit FtsX [K09811]
* ftsE (A6F65_00747): Cell division ATP-binding protein FtsE [K09812]
* A6F65_00878: Putative multidrug export ATP-binding/permease protein [K24821]
